Glyoxylate Metabolism in Aneurinibacillus terranovensis DSM 18919
Subsystem of EMBL GEMs Aneurinibacillus terranovensis DSM 18919, a genome-scale metabolic model of Aneurinibacillus terranovensis DSM 18919. It holds 3 reactions and 3 genes.
The model file names no subsystems; reactions are grouped by the subsystem or pathway that their identifiers have in BiGG, VMH, KEGG or MetaCyc, so a group may be only a fragment of its pathway.

1. Glycerate kinase, EC 2.7.1.31
   ATP + (R)-Glycerate → 3-Phospho-D-glycerate + ADP + H+  (cytosol)
   Genes: WP_027415985.1

2. Glycolate dehydrogenase (NAD), EC 1.1.1.79
   Glyoxylate + H+ + NADH → Glycolate + NAD+  (cytosol)
   Genes: WP_027415085.1 or WP_035100195.1

3. Glycolate dehydrogenase (NADP), EC 1.1.1.79
   Glyoxylate + H+ + NADPH → Glycolate + NADP+  (cytosol)
   Genes: WP_035100195.1